Organism: Candidatus Enterococcus testudinis. Proteins placed by automatic annotation (unreviewed entries).

Sub-pathway: phosphatidylglycerol from CDP-diacylglycerol
Step 1 of 2: CDP-diacylglycerol--glycerol-3-phosphate 1-phosphatidyltransferase (EC 2.7.8.5). Genes: A5886_000066 (A0A242A252)
  a CDP-1,2-diacyl-sn-glycerol + sn-glycerol 3-phosphate = a 1,2-diacyl-sn-glycero-3-phospho-(1'-sn-glycero-3'-phosphate) + CMP + H(+) [RHEA:12593]

Pathway: phosphatidylglycerol biosynthesis (phospholipid metabolism) in Candidatus Enterococcus testudinis.
